Organism: Homo sapiens

Components:
- GDNF (Glial cell line-derived neurotrophic factor, UniProt P39905)
- GID4 (Glucose-induced degradation protein 4 homolog, UniProt Q8IVV7)

hu.MAP: huMAP3_12489.1
Evidence: machine learning method evidence used in automatic assertion (ECO:0008004)

Complex: Predicted complex GDNF-GID4
Complex Portal accession: CPX-25189